Siroheme biosynthesis in Limosilactobacillus reuteri subsp. reuteri

Class: Porphyrin-containing compound metabolism. Proteins placed by automatic annotation (unreviewed entries).

Sub-pathway: sirohydrochlorin from precorrin-2
Step 1 of 1: precorrin-2 dehydrogenase (EC 1.3.1.76). Genes: Lreu_1704 (A5VM69)
  precorrin-2 + NAD(+) = sirohydrochlorin + NADH + 2 H(+) [RHEA:15613]
